L-histidine degradation into L-glutamate in Loxia leucoptera

Class: Amino-acid degradation. Proteins placed by automatic annotation (unreviewed entries).

Sub-pathway: N-formimidoyl-L-glutamate from L-histidine
Step 3 of 3: imidazolonepropionase (EC 3.5.2.7). Genes: Amdhd1 (LOXLEU_R10308, A0A7K9H4I2)
  4-imidazolone-5-propanoate + H2O = N-formimidoyl-L-glutamate [RHEA:23660]
